Organism: Beta vulgaris subsp. vulgaris
Source: MapMan bin assignment (MapMan store resource 534)

Genes assigned to this bin (1):
- bv8_201360_snhm

MapMan bin: External stimuli response > pathogen > effector-triggered immunity (ETI) network > immunity suppressor (SOBER/TIPSY)
Identifier: 26.9.2.6
Parent bin: External stimuli response > pathogen > effector-triggered immunity (ETI) network
